A KEGG organism pathway
Organism: Streptomyces poriferorum (Prokaryotes > Bacteria > Actinomycetota > Streptomyces)
Derived from the reference map by orthology, which does not show that the pathway is active here.

[Reactions]
Chorismate => 2-Amino-2-deoxyisochorismate. 2-Amino-2-deoxyisochorismate + L-Glutamate <=> Chorismate + L-Glutamine (R08956, EC 2.6.1.86). Catalysed by 2-amino-4-deoxychorismate synthase: P8A21_10155.
Chorismate => Anthranilate. Chorismate + L-Glutamine <=> Anthranilate + Pyruvate + L-Glutamate (R00986, EC 4.1.3.27). Catalysed by anthranilate synthase component I: P8A21_09735, P8A21_17195; anthranilate synthase component II: P8A21_17190.

Name of this pathway: Phenazine biosynthesis - Streptomyces poriferorum
KEGG pathway spof00405
Class: Metabolism > Biosynthesis of other secondary metabolites
